Adenylate cyclase inhibitory pathway

Organism: Mus musculus
Source: Reactome R-MMU-170670; GO: adenylate cyclase-inhibiting G protein-coupled receptor signaling pathway (GO:0007193)

Inferred computationally, by protein orthology, from the curated human pathway; names of forms and residue numbers follow that pathway's proteins.

References, PMID: 8327893, 14993377

Part of: Activation of GABAB receptors; G-protein mediated events

Steps in order:

1. G alpha-olf:GTP binds to Gi alpha1:GTP:adenylate cyclase complex
Reaction: G-protein alpha (i):GTP:Adenylate cyclase + G alpha-olf:GTP => (Gi alpha1:GTP:Adenylate cyclase):(G alpha-olf:GTP)
Compartment: plasma membrane
Where:
  G-protein alpha (i):GTP:Adenylate cyclase = complex of Adenylate cyclase (Mg2+ cofactor), G alpha (i): GTP
  Adenylate cyclase (Mg2+ cofactor) = complex of 2 Mg2+, Adenylate cyclase
  Adenylate cyclase = any of ADCY2, ADCY3, ADCY4, ADCY6, ADCY7, ADCY9, ADCY1, ADCY5, ADCY8
  G alpha (i): GTP = complex of G alpha (i), GTP
  G alpha (i) = any of Gnai3, Gnai1, Gnai2, GNAT3
  G alpha-olf:GTP = complex of GNAL, GTP
  (Gi alpha1:GTP:Adenylate cyclase):(G alpha-olf:GTP) = complex of G-protein alpha (i):GTP:Adenylate cyclase, G alpha-olf:GTP
References, PMID: 9865521, 1658606, 17230639
Leads to: step 2

2. Adenylate cyclase increases the GTPase activity of G alpha-olf
Reaction: (Gi alpha1:GTP:Adenylate cyclase):(G alpha-olf:GTP) [plasma membrane] => (Gi alpha1:GTP:Adenylate cyclase):(G alpha-olf:GDP) [plasma membrane] + Pi [cytosol]
Enzyme or catalyst: (Gi alpha1:GTP:Adenylate cyclase):(G alpha-olf:GTP) [plasma membrane], GTPase activity (active unit: G alpha-olf:GTP) (EC 3.6.5.-)
Where:
  (Gi alpha1:GTP:Adenylate cyclase):(G alpha-olf:GDP) = complex of G-protein alpha (i):GTP:Adenylate cyclase, G alpha-olf:GDP complex
  G alpha-olf:GDP complex = complex of GNAL, GDP
References, PMID: 7937899
Leads to: step 3

3. Adenylate cyclase increases the GTPase activity of Gi alpha
Reaction: (Gi alpha1:GTP:Adenylate cyclase):(G alpha-olf:GTP) [plasma membrane] => (Gi alpha1:GDP:Adenylate cyclase):(G alpha-olf:GDP) [plasma membrane] + Pi [cytosol]
Enzyme or catalyst: (Gi alpha1:GTP:Adenylate cyclase):(G alpha-olf:GTP) [plasma membrane], GTPase activity (active unit: Gnai1) (EC 3.6.5.-)
Where:
  (Gi alpha1:GDP:Adenylate cyclase):(G alpha-olf:GDP) = complex of Adenylate cyclase (Mg2+ cofactor), G alpha-olf:GDP complex, G-protein alpha (i):GDP
  G-protein alpha (i):GDP = complex of G alpha (i), GDP
References, PMID: 7937899
Leads to: step 4

4. Dissociation of the Gi alpha:G olf complex
Reaction: (Gi alpha1:GDP:Adenylate cyclase):(G alpha-olf:GDP) => Adenylate cyclase (Mg2+ cofactor) + G alpha-olf:GDP complex + G-protein alpha (i):GDP
Compartment: plasma membrane
References, PMID: 7937899

Genes (14): Adcy1, Adcy2, Adcy3, Adcy4, Adcy5, Adcy6, Adcy7, Adcy8, Adcy9, Gnai1, Gnai2, Gnai3, Gnal, Gnat3